Organism: Paraoerskovia marina. Proteins placed by automatic annotation (unreviewed entries).

Member: enoyl-[acyl-carrier-protein] reductase (NADH) (EC 1.3.1.9). Genes: SAMN04489860_1884 (A0A1H1TF08)
  a 2,3-saturated acyl-[ACP] + NAD(+) = a (2E)-enoyl-[ACP] + NADH + H(+) [RHEA:10240]

Pathway: mycolic acid biosynthesis (lipid metabolism) in Paraoerskovia marina.
